Clusters of the STRING functional association network
Organism: Malus domestica

Mixed, incl. TMEM192 family, and Protein JASON: DVH24_039882, DVH24_005591, DVH24_032641, DVH24_009732, DVH24_018212, DVH24_018278, DVH24_018213
Protein C2-DOMAIN ABA-RELATED, and Flowering: DVH24_007559, DVH24_040332, DVH24_041570, DVH24_034763, DVH24_010246
Mixed, incl. Response to monoamine, and Regulation of starch metabolic process: DVH24_031283, DVH24_018629, DVH24_013076, DVH24_029154, DVH24_001826, DVH24_004804, DVH24_021821, DVH24_020039, DVH24_016135, DVH24_008568, DVH24_010770, DVH24_015359, DVH24_015170, DVH24_017775
Response to monoamine, and Regulation of starch metabolic process: DVH24_013076, DVH24_001826, DVH24_021821, DVH24_020039, DVH24_016135, DVH24_008568, DVH24_010770, DVH24_015359
Mixed, incl. Phloem protein 2, and Ion influx/efflux at host-pathogen interface: DVH24_031283, DVH24_018629, DVH24_029154, DVH24_004804, DVH24_015170, DVH24_017775
Mixed, incl. Zinc finger, CCCH-type superfamily, and Dehydration-responsive element-binding protein 1A-I: DVH24_030909, DVH24_006994, DVH24_028004, DVH24_028104, DVH24_007472, DVH24_030954, DVH24_031336, DVH24_015594, DVH24_025541, DVH24_012403, DVH24_021236, DVH24_012289, DVH24_040038, DVH24_040406, DVH24_039914, DVH24_004582, DVH24_005117, DVH24_017330, DVH24_037582, DVH24_032394, DVH24_020909, DVH24_035295, DVH24_011974, DVH24_013581, DVH24_033310, DVH24_033219, DVH24_033289, DVH24_011936, DVH24_007949, DVH24_024361, DVH24_007950, DVH24_008629, DVH24_008628, DVH24_008196, DVH24_008275, DVH24_024536, DVH24_035648, DVH24_021328, DVH24_001275, DVH24_002709, DVH24_004222, DVH24_002969, DVH24_001276, DVH24_038110, DVH24_002980, DVH24_026153, DVH24_005449, DVH24_022734, DVH24_022924, DVH24_022782, DVH24_005408, DVH24_005406, DVH24_023395, DVH24_004458, NAC12, NAC6
Mixed, incl. RNA-binding protein ZFP36-like, and Zinc finger, CCCH-type superfamily: DVH24_030909, DVH24_007472, DVH24_030954, DVH24_031336, DVH24_015594, DVH24_025541, DVH24_021236, DVH24_040406, DVH24_005117, DVH24_037582, DVH24_032394, DVH24_035295, DVH24_013581, DVH24_033310, DVH24_033289, DVH24_007949, DVH24_024361, DVH24_007950, DVH24_008629, DVH24_008628, DVH24_008196, DVH24_024536, DVH24_035648, DVH24_021328, DVH24_001275, DVH24_002709, DVH24_004222, DVH24_001276, DVH24_038110, DVH24_022734, DVH24_022924, DVH24_022782, DVH24_023395, DVH24_004458
Mixed, incl. RNA-binding protein ZFP36-like, and RING finger protein Unkempt-like: DVH24_030909, DVH24_007472, DVH24_030954, DVH24_031336, DVH24_015594, DVH24_021236, DVH24_040406, DVH24_005117, DVH24_032394, DVH24_035295, DVH24_013581, DVH24_033289, DVH24_024536, DVH24_035648, DVH24_004222, DVH24_038110, DVH24_022734, DVH24_022782, DVH24_023395
RNA-binding protein ZFP36-like, and 14-3-3 domain: DVH24_030954, DVH24_031336, DVH24_005117, DVH24_035295, DVH24_035648, DVH24_004222, DVH24_038110
Negative regulation of unidimensional cell growth, and RING finger protein Unkempt-like: DVH24_007472, DVH24_040406, DVH24_032394, DVH24_022734, DVH24_022782
Dehydration-responsive element-binding protein 1A-I, and Zinc finger, CCCH-type superfamily: DVH24_025541, DVH24_007949, DVH24_024361, DVH24_007950, DVH24_008629, DVH24_008196, DVH24_021328, DVH24_001275, DVH24_002709, DVH24_001276, DVH24_022924
Dehydration-responsive element-binding protein 1A-I, and Lateral organ boundaries, LOB: DVH24_007949, DVH24_024361, DVH24_007950, DVH24_021328, DVH24_001275, DVH24_022924
Mixed, incl. Protein NLP, and Alpha,alpha-trehalose-phosphate synthase (UDP-forming) activity: DVH24_028004, DVH24_012403, DVH24_012289, DVH24_040038, DVH24_039914, DVH24_017330, DVH24_020909, DVH24_011974, DVH24_033219, DVH24_011936, DVH24_008275, DVH24_002969, DVH24_002980, DVH24_005449, DVH24_005408, DVH24_005406, NAC12, NAC6
Mixed, incl. Protein NLP, and Sinapyl alcohol dehydrogenase activity: DVH24_028004, DVH24_040038, DVH24_039914, DVH24_033219, DVH24_008275, DVH24_005406, NAC12, NAC6
Mixed, incl. Serine/threonine-protein kinase OSR1/WNK, CCT domain, and Gibberellin 20-oxidase activity: DVH24_012403, DVH24_012289, DVH24_017330, DVH24_020909, DVH24_011936, DVH24_005449
Mixed, incl. Zinc finger C-x8-C-x5-C-x3-H type (and similar), and Transcription factor IBH1-like, bHLH domain: DVH24_030722, DVH24_025547, DVH24_025352, DVH24_012976, DVH24_019558, DVH24_013181, DVH24_032586, DVH24_035503, DVH24_025000, DVH24_035892, DVH24_010189, DVH24_003901, DVH24_003863, DVH24_006577
Transcription factor IBH1-like, bHLH domain, and RING finger protein Unkempt-like: DVH24_030722, DVH24_025352, DVH24_019558, DVH24_035503, DVH24_025000, DVH24_003901
Zinc finger C-x8-C-x5-C-x3-H type (and similar), and Kelch motif: DVH24_025547, DVH24_012976, DVH24_013181, DVH24_032586, DVH24_003863
Vitamins B6 activation to pyridoxal phosphate, and Metabolite repair: DVH24_013253, DVH24_016736, DVH24_004997, DVH24_033599, DVH24_001318
Mixed, incl. Ribonuclease T2 activity, and GPI-anchored protein At5g19230-like: DVH24_030793, DVH24_030777, DVH24_013266, DVH24_016837, DVH24_019463, DVH24_040521, DVH24_040700, DVH24_042035, DVH24_017433, DVH24_028596, DVH24_028593, DVH24_028601, DVH24_035444, DVH24_042511, DVH24_033107, DVH24_014283, DVH24_015951, DVH24_015215, DVH24_002757, DVH24_038355, DVH24_006516, DVH24_014598, DVH24_033981, DVH24_014599
Mixed, incl. GPI-anchored protein At5g19230-like, and RNA-binding protein ZFP36-like: DVH24_030793, DVH24_030777, DVH24_013266, DVH24_016837, DVH24_019463, DVH24_042035, DVH24_017433, DVH24_028601, DVH24_035444, DVH24_042511, DVH24_033107, DVH24_014283, DVH24_015951, DVH24_015215, DVH24_002757, DVH24_006516, DVH24_014598, DVH24_033981, DVH24_014599
Mixed, incl. GPI-anchored protein At5g19230-like, and RNA-binding protein ZFP36-like: DVH24_030793, DVH24_013266, DVH24_016837, DVH24_019463, DVH24_042035, DVH24_035444, DVH24_042511, DVH24_014283, DVH24_015951, DVH24_015215, DVH24_006516, DVH24_014598, DVH24_033981, DVH24_014599
LIM domain, and Expansin: DVH24_030793, DVH24_035444, DVH24_014283, DVH24_014598, DVH24_014599
Mixed, incl. GPI-anchored protein At5g19230-like, and ubiE/COQ5 methyltransferase family: DVH24_013266, DVH24_016837, DVH24_042511, DVH24_015951, DVH24_015215, DVH24_006516, DVH24_033981
Mixed, incl. Late embryogenesis abundant protein, and Membrane-associated kinase regulator 2/5: DVH24_028247, DVH24_013281, DVH24_018562, DVH24_025382, DVH24_029090, DVH24_019976, DVH24_019794, DVH24_029916, DVH24_019974, DVH24_023794, DVH24_019973, DVH24_023421, DVH24_040706, DVH24_006975, DVH24_004814, DVH24_036521, DVH24_004525, DVH24_003519, DVH24_042036, DVH24_014402, DVH24_027260, DVH24_017095, DVH24_000167, DVH24_020092, DVH24_032219, DVH24_021043, DVH24_035276, DVH24_035277, DVH24_014190, DVH24_008129, DVH24_024451, DVH24_008148, DVH24_024830, DVH24_008150, DVH24_025051, DVH24_008146, DVH24_009079, DVH24_008144, DVH24_008143, DVH24_008153, DVH24_024835, DVH24_008142, DVH24_009206, DVH24_011625, DVH24_011665, DVH24_011629, DVH24_002627, DVH24_026851, DVH24_026745, DVH24_004299, DVH24_017720, DVH24_006220, DVH24_005370, DVH24_022481, DVH24_022485, DVH24_022486, DVH24_005506
Mixed, incl. Late embryogenesis abundant protein, and Membrane-associated kinase regulator 2/5: DVH24_028247, DVH24_013281, DVH24_025382, DVH24_029090, DVH24_019976, DVH24_019794, DVH24_029916, DVH24_019974, DVH24_023794, DVH24_019973, DVH24_023421, DVH24_040706, DVH24_006975, DVH24_004814, DVH24_004525, DVH24_003519, DVH24_042036, DVH24_014402, DVH24_027260, DVH24_017095, DVH24_000167, DVH24_020092, DVH24_021043, DVH24_035276, DVH24_035277, DVH24_014190, DVH24_008129, DVH24_024451, DVH24_008148, DVH24_024830, DVH24_008150, DVH24_025051, DVH24_008146, DVH24_009079, DVH24_008144, DVH24_008143, DVH24_008153, DVH24_024835, DVH24_008142, DVH24_009206, DVH24_011665, DVH24_011629, DVH24_026851, DVH24_026745, DVH24_004299, DVH24_017720, DVH24_006220, DVH24_005370, DVH24_022481, DVH24_022485, DVH24_022486, DVH24_005506
Mixed, incl. Late embryogenesis abundant protein, and Membrane-associated kinase regulator 2/5: DVH24_028247, DVH24_013281, DVH24_029090, DVH24_019976, DVH24_019794, DVH24_029916, DVH24_019974, DVH24_023794, DVH24_019973, DVH24_023421, DVH24_040706, DVH24_006975, DVH24_004814, DVH24_004525, DVH24_003519, DVH24_042036, DVH24_014402, DVH24_000167, DVH24_020092, DVH24_021043, DVH24_035276, DVH24_035277, DVH24_014190, DVH24_008129, DVH24_024451, DVH24_008148, DVH24_024830, DVH24_008150, DVH24_025051, DVH24_008146, DVH24_009079, DVH24_008144, DVH24_008143, DVH24_008153, DVH24_024835, DVH24_008142, DVH24_009206, DVH24_011665, DVH24_026851, DVH24_026745, DVH24_017720, DVH24_006220, DVH24_005370, DVH24_022481, DVH24_022485, DVH24_022486, DVH24_005506
Mixed, incl. Late embryogenesis abundant protein, and Membrane-associated kinase regulator 2/5: DVH24_028247, DVH24_013281, DVH24_029090, DVH24_019976, DVH24_019794, DVH24_029916, DVH24_019974, DVH24_023794, DVH24_019973, DVH24_023421, DVH24_040706, DVH24_006975, DVH24_004814, DVH24_004525, DVH24_003519, DVH24_042036, DVH24_014402, DVH24_020092, DVH24_035277, DVH24_014190, DVH24_008129, DVH24_024451, DVH24_008148, DVH24_024830, DVH24_008150, DVH24_025051, DVH24_008146, DVH24_009079, DVH24_008144, DVH24_008143, DVH24_008153, DVH24_024835, DVH24_008142, DVH24_009206, DVH24_026851, DVH24_026745, DVH24_017720, DVH24_006220, DVH24_005370, DVH24_022481, DVH24_022485, DVH24_022486
Mixed, incl. Late embryogenesis abundant protein, and Membrane-associated kinase regulator 2/5: DVH24_013281, DVH24_029090, DVH24_019976, DVH24_019794, DVH24_019974, DVH24_023794, DVH24_019973, DVH24_023421, DVH24_040706, DVH24_006975, DVH24_004814, DVH24_004525, DVH24_003519, DVH24_042036, DVH24_020092, DVH24_014190, DVH24_008129, DVH24_024451, DVH24_008148, DVH24_024830, DVH24_008150, DVH24_008146, DVH24_009079, DVH24_008144, DVH24_008143, DVH24_008153, DVH24_024835, DVH24_008142, DVH24_009206, DVH24_026851, DVH24_026745, DVH24_017720, DVH24_006220, DVH24_005370, DVH24_022481, DVH24_022485, DVH24_022486
Mixed, incl. Late embryogenesis abundant protein, and Membrane-associated kinase regulator 2/5: DVH24_013281, DVH24_029090, DVH24_019976, DVH24_019794, DVH24_019974, DVH24_023794, DVH24_019973, DVH24_023421, DVH24_040706, DVH24_006975, DVH24_004814, DVH24_004525, DVH24_042036, DVH24_020092, DVH24_014190, DVH24_008129, DVH24_008148, DVH24_024830, DVH24_008150, DVH24_008146, DVH24_008144, DVH24_008143, DVH24_008153, DVH24_024835, DVH24_008142, DVH24_009206, DVH24_026851, DVH24_026745, DVH24_017720, DVH24_022481, DVH24_022485, DVH24_022486
Mixed, incl. Membrane-associated kinase regulator 2/5, and BKI1/Probable membrane-associated kinase regulator 1/3/4: DVH24_013281, DVH24_019794, DVH24_023794, DVH24_023421, DVH24_040706, DVH24_006975, DVH24_004814, DVH24_004525, DVH24_042036, DVH24_014190, DVH24_008129, DVH24_008148, DVH24_024830, DVH24_008150, DVH24_008146, DVH24_008144, DVH24_008143, DVH24_008153, DVH24_024835, DVH24_008142, DVH24_009206, DVH24_026851, DVH24_026745, DVH24_017720, DVH24_022481, DVH24_022485, DVH24_022486
Mixed, incl. Membrane-associated kinase regulator 2/5, and BKI1/Probable membrane-associated kinase regulator 1/3/4: DVH24_013281, DVH24_019794, DVH24_023794, DVH24_023421, DVH24_040706, DVH24_006975, DVH24_004814, DVH24_004525, DVH24_042036, DVH24_024830, DVH24_008144, DVH24_008143, DVH24_008153, DVH24_024835, DVH24_008142, DVH24_009206, DVH24_026851, DVH24_026745, DVH24_017720, DVH24_022481, DVH24_022485, DVH24_022486
Mixed, incl. Membrane-associated kinase regulator 2/5, and BKI1/Probable membrane-associated kinase regulator 1/3/4: DVH24_013281, DVH24_019794, DVH24_023794, DVH24_023421, DVH24_040706, DVH24_006975, DVH24_004814, DVH24_004525, DVH24_042036, DVH24_024830, DVH24_008153, DVH24_024835, DVH24_009206, DVH24_026851, DVH24_026745, DVH24_022481, DVH24_022485
Mixed, incl. Membrane-associated kinase regulator 2/5, and BKI1/Probable membrane-associated kinase regulator 1/3/4: DVH24_013281, DVH24_023794, DVH24_040706, DVH24_004525, DVH24_042036, DVH24_024830, DVH24_008153, DVH24_024835, DVH24_009206, DVH24_026851, DVH24_022481, DVH24_022485
BKI1/Probable membrane-associated kinase regulator 1/3/4, and Membrane-associated kinase regulator 2/5: DVH24_013281, DVH24_004525, DVH24_042036, DVH24_008153, DVH24_009206
Membrane-associated kinase regulator 2/5, and CLE-related protein 45-like: DVH24_023794, DVH24_040706, DVH24_024830, DVH24_022481, DVH24_022485
peptidyl-L-cysteine S-palmitoylation, and ADP-ribosylation factor GTPase-activating protein AGD5/15: DVH24_019794, DVH24_023421, DVH24_006975, DVH24_004814, DVH24_026745
Mixed, incl. Messenger ribonucleoprotein complex, and MOM1: DVH24_007355, DVH24_007368, DVH24_015752, DVH24_015753, DVH24_040509, DVH24_024384, DVH24_009664, DVH24_014850, DVH24_003830, DVH24_038888, DVH24_038887, DVH24_022905
Mixed, incl. CRM domain-containing protein At3g25440-like, and FR47-like protein: DVH24_027652, DVH24_012037, DVH24_030152, DVH24_002369, DVH24_034359, DVH24_000548, DVH24_015875, DVH24_001034, DVH24_004167, DVH24_026204, DVH24_034025, DVH24_022927
Mixed, incl. Acetyltransferase (GNAT) family, and Receptor-like cytosolic serine/threonine-protein kinase RBK1/2/STUNTED: DVH24_027652, DVH24_012037, DVH24_034359, DVH24_026204, DVH24_022927
